A KEGG organism pathway
Organism: Pseudarthrobacter chlorophenolicus (Prokaryotes > Bacteria > Actinomycetota > Pseudarthrobacter)
Derived from the reference map by orthology, which does not show that the pathway is active here.

Reactions:
  3-Hydroxy-9,10-secoandrosta-1,3,5(10)-triene-9,17-dione => 3,4-Dihydroxy-9,10-secoandrosta-1,3,5(10)-triene-9,17-dione. 3-Hydroxy-9,10-secoandrosta-1,3,5(10)-triene-9,17-dione + Reduced FMN + Oxygen <=> 3,4-Dihydroxy-9,10-secoandrosta-1,3,5(10)-triene-9,17-dione + FMN + H2O (R09819, EC 1.14.14.12). Catalysed by 3-hydroxy-9,10-secoandrosta-1,3,5(10)-triene-9,17-dione monooxygenase reductase component: Achl_1781.
  3-[(3aS,4S,5R,7aS)-5-Hydroxy-7a-methyl-1-oxooctahydro-1H-inden-4-yl]-3-oxopropanoyl-CoA => Acetyl-CoA + (3aS,4S,5R,7aS)-5-Hydroxy-7a-methyl-1-oxooctahydro-1H-indene-4-carboxyl-CoA. 3-[(3aS,4S,5R,7aS)-5-Hydroxy-7a-methyl-1-oxooctahydro-1H-inden-4-yl]-3-oxopropanoyl-CoA + CoA <=> (3aS,4S,5R,7aS)-5-Hydroxy-7a-methyl-1-oxooctahydro-1H-indene-4-carboxyl-CoA + Acetyl-CoA (R13479, EC 2.3.1.16). Catalysed by acetyl-CoA acyltransferase: Achl_1648.
  9-Carboxy-6-methyl-3,7-dioxononanoyl-CoA => Acetyl-CoA + 7-Carboxy-4-methyl-5-oxoheptanoyl-CoA. 9-Carboxy-6-methyl-3,7-dioxononanoyl-CoA + CoA <=> 7-Carboxy-4-methyl-5-oxoheptanoyl-CoA + Acetyl-CoA (R13483, EC 2.3.1.16). Catalysed by acetyl-CoA acyltransferase: Achl_1648.
  3,24-Dioxocholest-4-en-26-oyl-CoA => Propanoyl-CoA + 3-Oxochol-4-en-24-oyl-CoA. 3,24-Dioxocholest-4-en-26-oyl-CoA + CoA <=> 3-Oxochol-4-en-24-oyl-CoA + Propanoyl-CoA (R13467, EC 2.3.1.16). Catalysed by acetyl-CoA acyltransferase: Achl_1648.
  3,22-Dioxochol-4-en-24-oyl-CoA => Acetyl-CoA + 3-Oxopregnene-20-carboxyl-CoA. 3,22-Dioxochol-4-en-24-oyl-CoA + CoA <=> 3-Oxopregnene-20-carboxyl-CoA + Acetyl-CoA (R13471, EC 2.3.1.16). Catalysed by acetyl-CoA acyltransferase: Achl_1648.

This pathway is Steroid degradation - Pseudarthrobacter chlorophenolicus.
KEGG pathway ach00984
Class: Metabolism > Xenobiotics biodegradation and metabolism
